Organism: Ileibacterium valens. Proteins placed by automatic annotation (unreviewed entries).

Other members. Genes: BO222_04085 (A0A1U7NH84)

Pathway: L-methionine biosynthesis via salvage pathway (amino-acid biosynthesis) in Ileibacterium valens.
